Phosphotransferase system (PTS) - Streptomyces glaucescens
KEGG pathway sgu02060
Organism: Streptomyces glaucescens (Prokaryotes > Bacteria > Actinomycetota > Streptomyces)
Genes are placed on KEGG's reference pathway by orthology. The organism may not use every step.
Class: Environmental Information Processing > Membrane transport

## Interactions and regulation (reference wiring, genes placed by orthology)
- Key: -> activation, -| inhibition, => induced expression, =| repressed expression, --- binding, -+- dissociation, ..> indirect effect, -/- lost interaction, ... state change.
- ptsI -> SGLAU_25175 [ptsH] (phosphorylation)
- SGLAU_25175 [ptsH] -> SGLAU_05560 [crr]; SGLAU_13150 [nagE]/SGLAU_13155 [nagE]; SGLAU_15390 [scrA] (phosphorylation)
- SGLAU_05560 [crr] is linked to D-Glucose 6-phosphate (relation type not given)
- SGLAU_13150 [nagE]/SGLAU_13155 [nagE] is linked to N-Acetyl-D-glucosamine 6-phosphate (relation type not given)
- SGLAU_05560 [crr] is linked to Maltose 6'-phosphate/D-Glucose 6-phosphate (relation type not given)
- SGLAU_15390 [scrA] is linked to Sucrose 6-phosphate (relation type not given)
- SGLAU_05560 [crr] is linked to Arbutin 6-phosphate/Salicin 6-phosphate/6-Phospho-beta-D-glucosyl-(1,4)-D-glucose (relation type not given)
- SGLAU_05560 [crr] is linked to N-Acetylmuramic acid 6-phosphate (relation type not given)
- SGLAU_05560 [crr] is linked to alpha,alpha'-Trehalose 6-phosphate (relation type not given)
- SGLAU_25175 [ptsH] -> SGLAU_14595 [fruA] (phosphorylation)
- D-Glucose is linked to SGLAU_05560 [crr] (relation type not given)
- SGLAU_14600 [fruK] is linked to beta-D-Fructose 1,6-bisphosphate (relation type not given)
- N-Acetyl-D-glucosamine is linked to SGLAU_13150 [nagE]/SGLAU_13155 [nagE] (relation type not given)
- Maltose/D-Glucose is linked to SGLAU_05560 [crr] (relation type not given)
- Sucrose is linked to SGLAU_15390 [scrA] (relation type not given)
- Arbutin/Salicin/Cellobiose is linked to SGLAU_05560 [crr] (relation type not given)
- alpha,alpha-Trehalose is linked to SGLAU_05560 [crr] (relation type not given)
- N-Acetylmuramate is linked to SGLAU_05560 [crr] (relation type not given)

## Genes
- ptsI (SGLAU_05565): Phosphoenolpyruvate-protein phosphotransferase [K08483; EC 2.7.3.9]
- SGLAU_25175: phosphocarrier protein [K02784]
- SGLAU_05560: phosphoenolpyruvate-dependent sugar phosphotransferase [K02777; EC 2.7.1.-]
- SGLAU_13150: PTS transmembrane protein [K02804; EC 2.7.1.193]
- SGLAU_13155: PTS system transporter subunit IIC [K02804; EC 2.7.1.193]
- SGLAU_15390: putative sucrose phosphotransferase enzyme II [K02810; EC 2.7.1.211]
- SGLAU_14595: fructose-specific permease [K02770; EC 2.7.1.202]
- SGLAU_14600: 1-phosphofructokinase [K00882; EC 2.7.1.56]
